A KEGG organism pathway
Organism: Xylella taiwanensis (Prokaryotes > Bacteria > other Gammaproteobacteria > Xylella)
The steps and any description are KEGG's general ones. This genome's genes are matched to them by orthology.

[Genes]
  AB672_10305: ribonuclease E [K08300; EC 3.1.26.12]
  AB672_10700: ATP-dependent RNA helicase RhlB [K03732; EC 5.6.2.7]
  eno (AB672_03520): enolase [K01689; EC 4.2.1.11]
  AB672_01110: polynucleotide phosphorylase/polyadenylase [K00962; EC 2.7.7.8]
  AB672_00880: RNA helicase [K11927; EC 5.6.2.7]
  AB672_06765: exoribonuclease R [K12573; EC 3.1.13.1]
  AB672_01155: RNA helicase [K05592; EC 5.6.2.7]
  AB672_08550: ATP-dependent DNA helicase RecQ [K03654; EC 5.6.2.4]
  AB672_10710: transcription termination factor Rho [K03628]
  groEL (AB672_08825): molecular chaperone GroEL [K04077; EC 5.6.1.7]
  AB672_00370: RNA-binding protein Hfq [K03666]
  AB672_10225: polyphosphate kinase [K00937; EC 2.7.4.1]
  AB672_01045: polynucleotide adenylyltransferase [K00970; EC 2.7.7.19]

This pathway is RNA degradation - Xylella taiwanensis.
KEGG pathway xtw03018
Class: Genetic Information Processing > Folding, sorting and degradation
